A KEGG organism pathway
Organism: Delphinapterus leucas (beluga whale) (Eukaryotes > Animals > Mammals > Artiodactyla)
The steps and any description are KEGG's general ones. This genome's genes are matched to them by orthology.

Interactions and regulation (reference wiring, genes placed by orthology)
* TCN1 binds Cyanocobalamin/Methylcobalamin/Cobamide coenzyme.
* ZNF143/ZNF76/111165235 [ZNF143_76] binds HCFC1.
* ZNF143/ZNF76/111165235 [ZNF143_76] is linked to THAP11 (relation type not given).
* HCFC1 induces expression of MMACHC.
* MMAB activates Cob(II)alamin by binding.
* Cobamide coenzyme activates MMUT.
* Cobamide coenzyme binds MMAA.
* MMAA binds MMUT.
* CBLIF binds Cyanocobalamin/Methylcobalamin/Cobamide coenzyme.
* TCN2 binds Cyanocobalamin/Methylcobalamin/Cobamide coenzyme.
* TCN2 binds CD320.
* CD320 binds TCN2.
* TCN2 dissociates from Cyanocobalamin/Methylcobalamin/Cobamide coenzyme.
* Hydroxocobalamin/Cyanocobalamin/Methylcobalamin activates MMACHC by binding.
* Cob(II)alamin binds MMADHC.
* Cob(II)alamin activates MMADHC by binding.
* MMADHC changes state to Cob(II)alamin.
* [Methionine synthase]-cob(II)alamin activates MTRR by binding.

Genes
* MTR (111163919): methionine synthase isoform X1 [K00548; EC 2.1.1.13]
* MTRR (111178558): methionine synthase reductase [K00597; EC 1.16.1.8]
* MMAB (111162750): corrinoid adenosyltransferase isoform X1 [K00798; EC 2.5.1.17]
* MMUT (111178899): methylmalonyl-CoA mutase, mitochondrial isoform X1 [K01847; EC 5.4.99.2]
* ABCD4 (111176259): ATP-binding cassette sub-family D member 4 isoform X1 [K05678; EC 7.6.2.8]
* CD320 (111166114): CD320 antigen [K06734]
* MMAA (111187708): GTPase [K07588; EC 3.6.5.-]
* PRDX1 (111175750): peroxiredoxin-1 [K13279; EC 1.11.1.24]
* CBLIF (111183912): gastric intrinsic factor [K14615]
* LMBRD1 (111183269): probable lysosomal cobalamin transporter isoform X1 [K14617]
* MMACHC (111175748): methylmalonic aciduria and homocystinuria type C protein isoform X1 [K14618; EC 1.16.1.6, 2.5.1.151]
* TCN2 (111162676): transcobalamin-2 [K14619]
* HCFC1 (111170585): host cell factor 1 isoform X1 [K14966]
* 111165235: zinc finger protein 143 isoform X1 [K20828]
* ZNF143 (111169160): zinc finger protein 143 isoform X1 [K20828]
* ZNF76 (111178720): zinc finger protein 76 isoform X1 [K20828]
* THAP11 (111179622): THAP domain-containing protein 11 [K23211]
* TCN1 (111183911): transcobalamin-1 [K25741]
* MMADHC (111172746): cobalamin trafficking protein CblD [K26006]

The pathway described above: Cobalamin transport and metabolism - Delphinapterus leucas (beluga whale)
KEGG pathway dle04980
Class: Organismal Systems > Digestive system
